Pathway: ECM-receptor interaction - Zonotrichia leucophrys gambelii (white-crowned sparrow)
KEGG pathway zle04512
Organism: Zonotrichia leucophrys gambelii (white-crowned sparrow) (Eukaryotes > Animals > Birds > Passeriformes)
The steps and any description are KEGG's general ones. This genome's genes are matched to them by orthology.
Only part of this genome's gene assignments is listed here.
Class: Environmental Information Processing > Signaling molecules and interaction

The extracellular matrix (ECM) consists of a complex mixture of structural and functional macromolecules and serves an important role in tissue and organ morphogenesis and in the maintenance of cell and tissue structure and function. Specific interactions between cells and the ECM are mediated by transmembrane molecules, mainly integrins and perhaps also proteoglycans, CD36, or other cell-surface-associated components. These interactions lead to a direct or indirect control of cellular activities such as adhesion, migration, differentiation, proliferation, and apoptosis. In addition, integrins function as mechanoreceptors and provide a force-transmitting physical link between the ECM and the cytoskeleton. Integrins are a family of glycosylated, heterodimeric transmembrane adhesion receptors that consist of noncovalently bound alpha- and beta-subunits.

Interactions and regulation (reference wiring, genes placed by orthology)
COL1A2 group (COL1A2, COL1A1, COL2A1, COL4A2, COL4A1, COL4A6, COL4A5, COL4A4, COL4A3, COL6A2, COL6A3, COL6A1, COL9A1, COL9A3, COL9A2) activates the complex of ITGB1 + ITGA1.
LAMC1 group (LAMC1, LAMB1, LAMA1, LAMA2, LAMA3, LAMA5, LAMA4, LAMB2, LAMB3, LAMB4, LAMC2, LAMC3, 135453185 [LAMB2]) activates the complex of ITGB1 + ITGA1.
COL1A2 group activates the complex of ITGA2 + ITGB1.
LAMC1 group activates the complex of ITGA2 + ITGB1.
FN1 activates the complex of ITGA8 + ITGB1.
VTN activates the complex of ITGA8 + ITGB1.
TNR/TNC/135460888 [TN] activates the complex of ITGA8 + ITGB1.
The complex of NPNT + FREM2/FREM1 + FRAS1 activates the complex of ITGA8 + ITGB1.
VTN activates the complex of ITGAV + ITGB3.
FN1 activates the complex of ITGAV + ITGB3.
VWF activates the complex of ITGAV + ITGB3.
SPP1 activates the complex of ITGAV + ITGB3.
IBSP activates the complex of ITGAV + ITGB3.
135447429 [DMP1] activates the complex of ITGAV + ITGB3.
135447432 [MEPE] activates the complex of ITGAV + ITGB3.
COL1A2 group activates SDC1/SDC4.
FN1 activates SDC1/SDC4.
CHAD activates the complex of ITGA2 + ITGB1.
LAMC1 group activates the complex of ITGA3 + ITGB1.
RELN activates the complex of ITGA3 + ITGB1.
THBS1 group (THBS1, THBS2, THBS3, COMP, THBS4) activates the complex of ITGA3 + ITGB1.
COL1A2 group activates the complex of ITGA3 + ITGB1.
TNR/TNC/135460888 [TN] activates the complex of ITGA9 + ITGB1.
SPP1 activates the complex of ITGA9 + ITGB1.
COL1A2 group activates the complex of ITGA9 + ITGB1.
LAMC1 group activates the complex of ITGA9 + ITGB1.
TNR/TNC/135460888 [TN] activates the complex of ITGAV + ITGB3.
THBS1 group activates the complex of ITGAV + ITGB3.
VTN activates the complex of ITGA2B + ITGB3.
FN1 activates the complex of ITGA2B + ITGB3.
VWF activates the complex of ITGA2B + ITGB3.
THBS1 group activates the complex of ITGA2B + ITGB3.
THBS1 group activates SDC1/SDC4.
TNR/TNC/135460888 [TN] activates SDC1/SDC4.
LAMC1 group activates SV2B/SV2A/SV2C.
FN1 activates the complex of ITGA3 + ITGB1.
FN1 activates the complex of ITGA4 + ITGB1.
SPP1 activates the complex of ITGA4 + ITGB1.
COL1A2 group activates the complex of ITGA10 + ITGB1.
COL1A2 group activates the complex of ITGA11 + ITGB1.
FN1 activates the complex of ITGAV + ITGB1.
VTN activates the complex of ITGAV + ITGB5.
IBSP activates the complex of ITGAV + ITGB5.
SPP1 activates the complex of ITGAV + ITGB5.
FN1 activates the complex of ITGB6 + ITGAV.
THBS1 group activates CD36.
VWF activates the complex of GP9 + GP1BB + 135458990 [GP1BA] + LRRC15/GP5.
FN1 activates the complex of ITGA5 + ITGB1.
LAMC1 group activates the complex of ITGA6 + ITGB1.
SPP1 activates the complex of ITGAV + ITGB1.
VTN activates the complex of ITGAV + ITGB1.
TNR/TNC/135460888 [TN] activates the complex of ITGB6 + ITGAV.
COL1A2 group activates the complex of ITGB8 + ITGAV.
FN1 activates the complex of ITGB8 + ITGAV.
LAMC1 group activates the complex of ITGB8 + ITGAV.
LAMC1 group activates DAG1.
AGRN activates DAG1.
HSPG2 activates DAG1.
THBS1 group activates CD47.
LAMC1 group activates the complex of 135442001 [ITGA7] + ITGB1.
FN1 activates ITGA4.
VTN activates the complex of ITGB8 + ITGAV.
LAMC1 group activates the complex of ITGB4 + ITGA6.
HMMR is linked to Hyaluronic acid via Hyaluronic acid.

Genes
VWF (135442224): von Willebrand factor [K03900]
THBS2 (135445707): thrombospondin 2/3/4/5 [K04659]
THBS3 (135457894): thrombospondin 2/3/4/5 [K04659]
COMP (135458846): thrombospondin 2/3/4/5 [K04659]
THBS4 (135459368): thrombospondin 2/3/4/5 [K04659]
LAMC1 (135450785): laminin, gamma 1 [K05635]
LAMB1 (135442712): laminin, beta 1 [K05636]
LAMA1 (135444355): laminin, alpha 1/2 [K05637]
LAMA2 (135445509): laminin, alpha 1/2 [K05637]
FN1 (135450017): fibronectin 1 [K05717]
ITGB1 (135443615): integrin beta 1 [K05719]
COL1A2 (135443739): collagen type I alpha [K06236]
COL1A1 (135458332): collagen type I alpha [K06236]
COL4A2 (135445856): collagen type IV alpha [K06237]
COL4A1 (135445862): collagen type IV alpha [K06237]
COL4A6 (135447986): collagen type IV alpha [K06237]
COL4A5 (135447987): collagen type IV alpha [K06237]
COL4A4 (135451432): collagen type IV alpha [K06237]
COL4A3 (135451433): collagen type IV alpha [K06237]
COL6A2 (135450208): collagen type VI alpha [K06238]
COL6A3 (135450303): collagen type VI alpha [K06238]
COL6A1 (135450536): collagen type VI alpha [K06238]
LAMA3 (135444391): laminin, alpha 3/5 [K06240]
LAMA5 (135456335): laminin, alpha 3/5 [K06240]
LAMA4 (135445451): laminin, alpha 4 [K06241]
LAMB2 (135453142): laminin, beta 2 [K06243]
135453185: laminin, beta 2 [K06243]
LAMB3 (135457957): laminin, beta 3 [K06244]
LAMB4 (135442713): laminin, beta 4 [K06245]
LAMC2 (135450786): laminin, gamma 2 [K06246]
LAMC3 (135454996): laminin, gamma 3 [K06247]
CHAD (135455403): chondroadherin [K06248]
RELN (135442740): reelin [K06249; EC 3.4.21.-]
SPP1 (135447411): secreted phosphoprotein 1 [K06250]
VTN (135455817): vitronectin [K06251]
TNR (135451288): tenascin [K06252]
TNC (135455054): tenascin [K06252]
135460888: tenascin [K06252]
IBSP (135447431): integrin binding sialoprotein [K06253]
AGRN (135456711): agrin [K06254]
HSPG2 (135456498): basement membrane-specific heparan sulfate proteoglycan core protein [K06255]
SDC1 (135444803): syndecan 1 [K06257]
SV2B (135452117): MFS transporter, VNT family, synaptic vesicle glycoprotein 2 [K06258]
SV2A (135457762): MFS transporter, VNT family, synaptic vesicle glycoprotein 2 [K06258]
SV2C (135459297): MFS transporter, VNT family, synaptic vesicle glycoprotein 2 [K06258]
CD36 (135442767): CD36 antigen [K06259]
LRRC15 (135451849): platelet glycoprotein V [K06260]
GP5 (135451917): platelet glycoprotein V [K06260]
135458990: platelet glycoprotein Ib alpha chain [K06261]
GP1BB (135454406): platelet glycoprotein Ib beta chain [K06262]
GP9 (135453390): platelet glycoprotein IX [K06263]
DAG1 (135453244): dystroglycan 1 [K06265]
CD47 (135453612): CD47 antigen (Rh-related antigen, integrin-associated signal transducer) [K06266]
HMMR (135453595): hyaluronan-mediated motility receptor [K06267]
ITGA2B (135458426): integrin alpha 2B [K06476]
ITGA1 (135459864): integrin alpha 1 [K06480]
ITGA2 (135459994): integrin alpha 2 [K06481]
ITGA3 (135458438): integrin alpha 3 [K06482]
ITGA4 (135450336): integrin alpha 4 [K06483]
ITGA5 (135459063): integrin alpha 5 [K06484]
ITGA6 (135450156): integrin alpha 6 [K06485]
ITGAV (135450070): integrin alpha V [K06487]
ITGB3 (135458623): integrin beta 3 [K06493]
ITGB4 (135455277): integrin beta 4 [K06525]
135442001: integrin alpha 7 [K06583]
ITGA8 (135443699): integrin alpha 8 [K06584]
ITGA9 (135444017): integrin alpha 9 [K06585]
ITGA10 (135457861): integrin alpha 10 [K06586]
ITGA11 (135452198): integrin alpha 11 [K06587]
ITGB5 (135450560): integrin beta 5 [K06588]
ITGB6 (135450128): integrin beta 6 [K06589]
ITGB8 (135443794): integrin beta 8 [K06591]
NPNT (135446717): nephronectin [K06824]
COL9A1 (135446324): collagen type IX alpha [K08131]
COL9A3 (135456165): collagen type IX alpha [K08131]
COL9A2 (135457089): collagen type IX alpha [K08131]
SDC4 (135456399): syndecan 4 [K16338]
THBS1 (135448474): thrombospondin 1 [K16857]
COL2A1 (135459068): collagen type II alpha [K19719]
135447429: dentin matrix acidic phosphoprotein 1 [K23328]
FRAS1 (135447029): extracelluar matrix protein FRAS1 [K23379]
FREM2 (135449117): FRAS1-related extracelluar matrix protein 1/2 [K23380]
FREM1 (135459916): FRAS1-related extracelluar matrix protein 1/2 [K23380]
135447432: matrix extracellular phosphoglycoprotein [K26442]
